IMP biosynthesis via salvage pathway in Pseudozyma hubeiensis SY62

Class: Purine metabolism. Proteins placed by automatic annotation (unreviewed entries).

Other members. Genes: PHSY_002360 (R9P117)
